One subsystem of EMBL GEMs Paenibacillus durus DSM 1735, a genome-scale metabolic model of Paenibacillus durus DSM 1735: 4 reactions and 1 gene.
The model file names no subsystems; reactions are grouped by the subsystem or pathway that their identifiers have in BiGG, VMH, KEGG or MetaCyc, so a group may be only a fragment of its pathway.

- (R)-3-Hydroxytetradecanoyl-[acyl-carrier protein] + CoA <=> Acyl carrier protein + (R)-3-hydroxytetradecanoyl-coa in the cytosol. 3 Hydroxyacyl ACPCoA Transacylase, no gene assigned.
- (R)-3-Hydroxyoctanoyl-[acyl-carrier protein] + CoA <=> Acyl carrier protein + (R)-Hydroxyoctanoyl-CoA in the cytosol. 3 Hydroxyacyl ACPCoA Transacylase, no gene assigned.
- 3-Oxooctanoyl-CoA + H+ + NADPH <=> NADP+ + (R)-Hydroxyoctanoyl-CoA in the cytosol. 3R  3 Hydroxyacyl CoANADP oxidoreductase (EC 1.1.1.36), encoded by WP_042206882.1.
- 3-Oxotetradecanoyl-CoA + H+ + NADPH <=> NADP+ + (R)-3-hydroxytetradecanoyl-coa in the cytosol. 3R  3 Hydroxyacyl CoANADP oxidoreductase (EC 1.1.1.36), encoded by WP_042206882.1.

Subsystem: PHAs Metabolism